Organism: Helicobacter bilis ATCC 43879. Proteins placed by automatic annotation (unreviewed entries).

Sub-pathway: menaquinol from 1,4-dihydroxy-2-naphthoate
Step 2 of 2: demethylmenaquinone methyltransferase (EC 2.1.1.163). Genes: menG (HRAG_01295, C3XGU9)
  a 2-demethylmenaquinol + S-adenosyl-L-methionine = a menaquinol + S-adenosyl-L-homocysteine + H(+) [RHEA:42640]

Not placed at a step:
Member: cyclic dehypoxanthinyl futalosine synthase (EC 1.21.98.1). Genes: mqnC (HRAG_02034, C3XIY8)
  dehypoxanthine futalosine + S-adenosyl-L-methionine = cyclic dehypoxanthinylfutalosinate + 5'-deoxyadenosine + L-methionine + H(+) [RHEA:33083]
Member: 5,8-dihydroxy-2-naphthoate synthase (EC 4.1.99.29). Genes: mqnD (HRAG_00413, C3XEB7)
  cyclic dehypoxanthinylfutalosinate = 1,4-dihydroxy-6-naphthoate + dihydroxyacetone [RHEA:33087]
Member: chorismate dehydratase (EC 4.2.1.151). Genes: mqnA (HRAG_00329, C3XE33)
  chorismate = 3-[(1-carboxyvinyl)-oxy]benzoate + H2O [RHEA:40051]

Pathway: menaquinone biosynthesis (quinol/quinone metabolism) in Helicobacter bilis ATCC 43879.
